LOC103847419 targets
Brassica rapa, PlantRegMap

Product: protein REVEILLE 4
Method: promoter motif matches that lie in conserved elements or pass the FunTFBS conservation filter

Targets with a functional binding site (FunTFBS) (18):
LOC103865885, LOC103852981, LOC103863950, LOC103833240, LOC103852694, LOC103844021, LOC103835781, LOC103868019, LOC103837062, LOC103835783, LOC103831060, LOC103874318, LOC103860663, LOC103873783, LOC103843681, LOC103834398, LOC103835358, LOC103855137

Targets with a motif in a conserved element (69):
LOC103827910, LOC103828008, LOC103829517, LOC103829663, LOC103830376, LOC103831524, LOC103832178, LOC103833504, LOC103834269, LOC103834447, LOC103837754, LOC103837953, LOC103838225, LOC103838237, LOC103839544, LOC103840135, LOC103840151, LOC103840374, LOC103841142, LOC103842058, LOC103843015, LOC103844222, LOC103844235, LOC103844554, LOC103844858,
LOC103844930, LOC103846164, LOC103846498, LOC103847484, LOC103848927, LOC103850300, LOC103850360, LOC103850439, LOC103851365, LOC103851431, LOC103851866, LOC103853813, LOC103856969, LOC103857901, LOC103858162, LOC103859316, LOC103859511, LOC103860589, LOC103862341, LOC103862604, LOC103863833, LOC103863997, LOC103864290, LOC103865880, LOC103866189,
LOC103866456, LOC103866551, LOC103866858, LOC103867240, LOC103868077, LOC103868079, LOC103868879, LOC103870472, LOC103870792, LOC103870793, LOC103871578, LOC103872115, LOC103872581, LOC103873296, LOC103873382, LOC103874574, LOC103874939, LOC103875105, LOC103875155
